# Glycerolipid metabolism - Enterococcus saigonensis
KEGG pathway esg00561
Organism: Enterococcus saigonensis (Prokaryotes > Bacteria > Bacilli > Enterococcus)
Derived from the reference map by orthology, which does not show that the pathway is active here.
Class: Metabolism > Lipid metabolism

[Reactions]
  1-Acyl-sn-glycerol 3-phosphate => Phosphatidate. Phosphatidate + CoA <=> 1-Acyl-sn-glycerol 3-phosphate + Acyl-CoA (R02241, EC 2.3.1.51). Catalysed by 1-acyl-sn-glycerol-3-phosphate acyltransferase: EsVE80_19490.
  Glycerol => sn-Glycerol 3-phosphate. ATP + Glycerol <=> ADP + sn-Glycerol 3-phosphate (R00847, EC 2.7.1.30). Catalysed by glycerol kinase: glpK (EsVE80_11410).
  Acyl phosphate + sn-Glycerol 3-phosphate => 1-Acyl-sn-glycerol 3-phosphate. Acyl phosphate + sn-Glycerol 3-phosphate <=> 1-Acyl-sn-glycerol 3-phosphate + Orthophosphate (R12241, EC 2.3.1.275). Catalysed by acyl phosphate:glycerol-3-phosphate acyltransferase: plsY (EsVE80_15640).
  1,2-Diacyl-sn-glycerol => Phosphatidate. ATP + 1,2-Diacyl-sn-glycerol <=> ADP + Phosphatidate (R02240, EC 2.7.1.107). Catalysed by diacylglycerol kinase (ATP): EsVE80_13180, EsVE80_24080.
  Diglucosyldiacylglycerol => Glycerophosphoglycoglycerolipid. Phosphatidylglycerol + Diglucosyldiacylglycerol <=> 1,2-Diacyl-sn-glycerol + Glycerophosphoglycoglycerolipid (R05081, EC 2.7.8.20). Catalysed by lipoteichoic acid synthase: mdoB (EsVE80_16230).
  Digalactosyl-diacylglycerol => 1,2-Diacyl-3-beta-D-galactosyl-sn-glycerol. Digalactosyl-diacylglycerol + H2O <=> 1,2-Diacyl-3-beta-D-galactosyl-sn-glycerol + D-Galactose (R04470, EC 3.2.1.22). Catalysed by alpha-galactosidase: galA2 (EsVE80_18640).
  1,2-Diacyl-sn-glycerol => 1,2-Diacyl-3-alpha-D-glucosyl-sn-glycerol. UDP-glucose + 1,2-Diacyl-sn-glycerol <=> UDP + 1,2-Diacyl-3-alpha-D-glucosyl-sn-glycerol (R10850, EC 2.4.1.337). Catalysed by 1,2-diacylglycerol 3-alpha-glucosyltransferase: EsVE80_10980.
  alpha-Kojibiosyldiacylglycerol => Glycerophosphoglycoglycerolipid. Phosphatidylglycerol + alpha-Kojibiosyldiacylglycerol <=> 1,2-Diacyl-sn-glycerol + Glycerophosphoglycoglycerolipid (R10849, EC 2.7.8.20). Catalysed by lipoteichoic acid synthase: mdoB.
  Glycerol <=> Glycerone. Glycerol + NAD+ <=> Glycerone + NADH + H+ (R01034, EC 1.1.1.6). Catalysed by glycerol dehydrogenase: gldA_1 (EsVE80_13570), gldA_2 (EsVE80_20370).
  Glycerone => Glycerone phosphate. Phosphoenolpyruvate + Glycerone <=> Pyruvate + Glycerone phosphate (R01012, EC 2.7.1.121). Catalysed by phosphoenolpyruvate---glycerone phosphotransferase subunit DhaK: EsVE80_20350; phosphoenolpyruvate---glycerone phosphotransferase subunit DhaL: dhaL (EsVE80_20340); phosphoenolpyruvate---glycerone phosphotransferase subunit DhaM: EsVE80_20360.
  D-Glyceraldehyde <=> D-Glycerate. D-Glyceraldehyde + NAD+ + H2O <=> D-Glycerate + NADH + H+ (R01752, EC 1.2.1.3). Catalysed by aldehyde dehydrogenase (NAD+): EsVE80_24090.
  D-Glycerate => 2-Phospho-D-glycerate. D-Glycerate + ATP <=> 2-Phospho-D-glycerate + ADP (R08572, EC 2.7.1.165). Catalysed by glycerate 2-kinase: EsVE80_18700.
  3-Hydroxypropanal => Propane-1,3-diol. Propane-1,3-diol + NAD+ <=> 3-Hydroxypropanal + NADH + H+ (R03119, EC 1.1.1.202). Catalysed by 1,3-propanediol dehydrogenase: dhaT (EsVE80_20330).
  Acyl-[acyl-carrier protein] => Acyl phosphate. Acyl-[acyl-carrier protein] + Orthophosphate <=> Acyl phosphate + Acyl-carrier protein (R12240, EC 2.3.1.274). Catalysed by phosphate acyltransferase: plsX (EsVE80_22710).
